Organism: Mus musculus (translated from human by orthology)

Regulation collected from pathway and interaction resources:
- Ar (Androgen receptor) regulates transcription of [this gene product] [HTRIdb; PMID 20610535]
- Foxp3 (Forkhead box protein P3) regulates transcription of [this gene product] [HTRIdb; PMID 20554955]
- Binding partners, no direction known: Tmem237 [HINT, HuRI; PMID 26595381]

Target: Tmem107
Identifier: Q9CPV0
Protein name: Transmembrane protein 107